A KEGG organism pathway
Organism: Lipotes vexillifer (Yangtze River dolphin) (Eukaryotes > Animals > Mammals > Artiodactyla)
Derived from the reference map by orthology, which does not show that the pathway is active here.

[Interactions and regulation (reference wiring, genes placed by orthology)]
  F7 activates Coagulation factor VIIa.
  C3 activates Complement C3(H2O).
  The complex of Complement C3(H2O) + CFD activates Complement C3(H2O)/Complement factor Bb.
  Complement C3(H2O)/Complement factor Bb activates C3.
  C3 activates Complement component 3b.
  SERPINC1/SERPINA5 inhibits Coagulation factor IXa.
  The complex of Coagulation factor IXa + Coagulation factor VIIIa activates F10.
  F10 activates Coagulation factor Xa.
  The complex of VWF + F8 activates Coagulation factor VIIIa.
  SERPINC1/SERPING1 inhibits Coagulation factor XIa, Coagulation factor XIIa and Plasma kallikrein.
  Coagulation factor XIIa activates F11.
  F11 activates Coagulation factor XIa.
  Coagulation factor XIa activates F9.
  F9 activates Coagulation factor IXa.
  Plasma kallikrein activates F12, KNG1 and PLG.
  F12 activates Coagulation factor XIIa.
  KNG1 activates Bradykinin.
  Bradykinin activates BDKRB1/BDKRB2.
  PLG activates Plasmin.
  Plasmin activates C3 and C5.
  C3 activates C3a anaphylatoxin.
  C3a anaphylatoxin activates C3AR1.
  C5 activates Complement component 5b and C5a anaphylatoxin.
  C5a anaphylatoxin activates C5AR1.
  SERPING1 inhibits C1QA group (C1QA, C1QB, C1QC, C1R, C1S) and the complex of MBL2/103087584 [MBL] + MASP1/MASP2.
  C1QA group activates C4A and C2.
  C4A activates Complement component 4b/Complement component 2a.
  Complement component 4b/Complement component 2a activates C3.
  C2 activates Complement component 4b/Complement component 2a.
  The complex of MBL2/103087584 [MBL] + MASP1/MASP2 activates C4A and C2.
  CFD activates the complex of Complement C3(H2O) + CFB.
  TFPI inhibits Coagulation factor VIIa and Coagulation factor Xa.
  The complex of F3 + Coagulation factor VIIa activates F10.
  The complex of Coagulation factor Xa + Coagulation factor Va activates F2.
  F2 activates Thrombin.
  Thrombin activates FGA/FGB/FGG, F13A1/F13B, F2R, F2RL2/F2RL3, CPB2, C3 and C5.
  F13A1/F13B activates Coagulation factor XIIIa.
  CPB2 inhibits Plasmin.
  FGA/FGB/FGG activates Fibrin.
  F5 activates Coagulation factor Va.
  SERPINA5 inhibits APC.
  APC inhibits SERPINE1 group (SERPINE1, SERPINB2, SERPINA5, SERPINE2).
  APC activates F2R.
  SERPINE1 group inhibits PLAT and PLAU.
  PLAU activates PLG and PLAUR.
  PLAT activates PLG.
  The complex of Complement component 3b + CFD activates Complement component 3b/Complement factor Bb.
  Complement component 3b/Complement factor Bb activates C3.
  CFD activates the complex of Complement component 3b + CFB.
  SERPINC1/SERPINA5 inhibits Coagulation factor Xa.
  The complex of Thrombin + THBD + PROCR activates PROC.
  PROC activates APC.
  The complex of APC + PROS1 inhibits Coagulation factor Va and Coagulation factor VIIIa.
  103077690 [A2M] inhibits PLAU.
  SERPINA1/SERPING1 inhibits PLAU.
  The complex of C4BPA/C4BPB + CFI activates Complement component 4b.
  Complement component 4b/Complement component 2a/Complement component 3b activates C5.
  Complement component 3b/Complement factor Bb activates C5.
  The complex of CFI + 103085808 [CFH] activates Complement component 3b.
  Complement component 3b activates VSIG4.
  SERPINC1 group (SERPINC1, SERPINA5, SERPIND1, SERPINE2) inhibits Thrombin.
  103077690 [A2M] inhibits Thrombin.
  103077690 [A2M] inhibits Plasmin.
  SERPINF2 group (SERPINF2, SERPINA1, SERPINE2, SERPING1) inhibits Plasmin.
  CD59 inhibits Complement component 5b.
  CFI activates Complement iC3b.
  Complement iC3b activates VSIG4, CR2, ITGAM/ITGB2 and ITGAX/ITGB2.
  Complement component 3d activates CR2.
  CLU inhibits Complement component 5b.
  VTN inhibits the complex of C6 group (C6, C7, C8A, C8B, C8G, C9) + Complement component 5b.

[Genes]
  CPB2 (103075780): carboxypeptidase B2 isoform X1 [K01300; EC 3.4.17.20]
  F2 (103082406): prothrombin [K01313; EC 3.4.21.5]
  F10 (103076225): coagulation factor X [K01314; EC 3.4.21.6]
  PLG (103073034): plasminogen-like isoform X1 [K01315; EC 3.4.21.7]
  F7 (103076497): coagulation factor VII [K01320; EC 3.4.21.21]
  F9 (103090469): coagulation factor IX isoform X1 [K01321; EC 3.4.21.22]
  F11 (103081629): coagulation factor XI [K01323; EC 3.4.21.27]
  F12 (103090424): LOW QUALITY PROTEIN: coagulation factor XII [K01328; EC 3.4.21.38]
  C1R (103085319): complement C1r subcomponent [K01330; EC 3.4.21.41]
  C1S (103085588): LOW QUALITY PROTEIN: complement C1s subcomponent [K01331; EC 3.4.21.42]
  C2 (103071578): complement C2 isoform X1 [K01332; EC 3.4.21.43]
  CFI (103075383): LOW QUALITY PROTEIN: complement factor I [K01333; EC 3.4.21.45]
  CFD (103086658): complement factor D [K01334; EC 3.4.21.46]
  CFB (103071310): complement factor B [K01335; EC 3.4.21.47]
  PLAT (103088899): tissue-type plasminogen activator isoform X1 [K01343; EC 3.4.21.68]
  PROC (103082864): vitamin K-dependent protein C [K01344; EC 3.4.21.69]
  PLAU (103068670): urokinase-type plasminogen activator isoform X1 [K01348; EC 3.4.21.73]
  KNG1 (103076963): kininogen-1 isoform X1 [K03898]
  F8 (103090186): coagulation factor VIII [K03899]
  VWF (103073004): von Willebrand factor [K03900]
  F3 (103088150): coagulation factor III (tissue factor) [K03901]
  F5 (103070473): coagulation factor V (labile factor) [K03902]
  FGA (103068778): fibrinogen alpha chain [K03903]
  FGB (103069063): fibrinogen beta chain isoform X1 [K03904]
  FGG (103068503): fibrinogen gamma chain [K03905]
  F13B (103084979): coagulation factor XIII B polypeptide [K03906]
  THBD (103086739): thrombomodulin [K03907]
  PROS1 (103088573): protein S [K03908]
  TFPI (103085229): tissue factor pathway inhibitor isoform X1 [K03909]
  103077690: alpha-2-macroglobulin-like [K03910]
  SERPINC1 (103088003): antithrombin-III [K03911]
  SERPIND1 (103091454): heparin cofactor 2 [K03912]
  SERPINA5 (103083088): plasma serine protease inhibitor [K03913]
  F2R (103078013): proteinase-activated receptor 1 [K03914]
  BDKRB1 (103086124): B1 bradykinin receptor [K03915]
  BDKRB2 (103085840): B2 bradykinin receptor [K03916]
  F13A1 (103086768): coagulation factor XIII A chain [K03917; EC 2.3.2.13]
  SERPINE1 (103091622): plasminogen activator inhibitor 1 [K03982]
  SERPINF2 (103082937): alpha-2-antiplasmin isoform X1 [K03983]
  SERPINA1 (103082359): alpha-1-antitrypsin isoform X1 [K03984]
  PLAUR (103087020): plasminogen activator, urokinase receptor [K03985]
  C1QA (103086829): complement C1q subcomponent subunit A [K03986]
  C1QB (103086274): complement C1q subcomponent subunit B [K03987]
  C1QC (103086559): complement C1q subcomponent subunit C [K03988]
  C4A (103087928): complement C4-A [K03989]
  C3 (103083690): complement C3 [K03990]
  MBL2 (103078444): LOW QUALITY PROTEIN: mannose-binding protein C [K03991]
  103087584: mannose-binding protein A-like [K03991]
  MASP1 (103086594): mannan-binding lectin serine protease 1 isoform X1 [K03992; EC 3.4.21.-]
  MASP2 (103083615): mannan-binding lectin serine protease 2 [K03993; EC 3.4.21.104]
  C5 (103085597): LOW QUALITY PROTEIN: complement C5 [K03994]
  C6 (103073477): complement component C6 [K03995]
  C7 (103073751): complement component C7 [K03996]
  C8A (103069477): complement component C8 alpha chain [K03997]
  C8B (103069755): complement component C8 beta chain [K03998]
  C8G (103078949): complement component C8 gamma chain [K03999]
  C9 (103081244): complement component C9 [K04000]
  SERPING1 (103076819): plasma protease C1 inhibitor [K04001]
  C4BPA (103087891): complement component 4 binding protein alpha [K04002]
  C4BPB (103085127): complement component 4 binding protein beta [K04003]
  103085808: complement factor H [K04004]
  CD55 (103080113): complement decay-accelerating factor [K04006]
  CD59 (103078615): CD59 antigen [K04008]
  C3AR1 (103081469): C3a anaphylatoxin chemotactic receptor [K04009]
  C5AR1 (103088737): C5a anaphylatoxin chemotactic receptor 1 [K04010]
  CR2 (103079671): complement receptor type 2 isoform X1 [K04012]
  F2RL2 (103078290): proteinase-activated receptor 3 isoform X1 [K04235]
  F2RL3 (103071951): proteinase-activated receptor 4 [K04236]
  VTN (103076801): vitronectin isoform X1 [K06251]
  ITGAM (103073578): integrin alpha-M [K06461]
  ITGAX (103073297): integrin alpha-X [K06462]
  ITGB2 (103079755): integrin beta-2 [K06464]
  PROCR (103085931): protein C receptor, endothelial (EPCR) [K06557]
  SERPINE2 (103086830): glia-derived nexin isoform X1 [K16643]
  CLU (103088502): clusterin [K17252]
  SERPINB2 (103078580): plasminogen activator inhibitor 2 [K19821]
  VSIG4 (103086027): V-set and immunoglobulin domain-containing protein 4 [K19822]
  ADTRP (103075314): androgen-dependent TFPI-regulating protein [K29010]

This pathway is Complement and coagulation cascades - Lipotes vexillifer (Yangtze River dolphin).
KEGG pathway lve04610
Class: Organismal Systems > Immune system
